L-cysteine biosynthesis in Thermoflexibacter ruber

Class: Amino-acid biosynthesis. Proteins placed by automatic annotation (unreviewed entries).

Sub-pathway: L-cysteine from L-homocysteine and L-serine
Step 1 of 2: cystathionine beta-synthase (EC 4.2.1.22). Genes: SAMN04488541_102440 (A0A1I2HJW6)
  L-homocysteine + L-serine = L,L-cystathionine + H2O [RHEA:10112]
